cis-zeatin biosynthesis

Organism: Chromochloris zofingiensis
Source: CzofingiensisCyc enzyme list, placed on PMN pathways by enzyme name (computationally predicted pathway/genome database)

Reactions in order:
1. prenyl diphosphate + an adenosine37 in tRNA => N6-(3-methylbut-2-en-1-yl)-adenosine37 in tRNA + diphosphate (EC 2.5.1.75; RXN0-6274)
   enzyme: tRNA dimethylallyltransferase, encoded by Cz11g27070
2. N6-(3-methylbut-2-en-1-yl)-adenosine37 in tRNA + dioxygen + a reduced two electron carrier => cis-hydroxy-prenyl-tRNA + H2O + an oxidized electron carrier (RXN-4544)
   no enzyme is linked to this step in the database
3. cis-hydroxy-prenyl-tRNA => cis-zeatin riboside monophosphate (RXN-4545)
   no enzyme is linked to this step in the database
4. cis-zeatin riboside monophosphate + H2O => cis-zeatin riboside + phosphate (RXN-4542)
   no enzyme is linked to this step in the database
5. cis-zeatin riboside + H2O => D-ribofuranose + cis-zeatin (RXN-4541)
   no enzyme is linked to this step in the database

Genes (1): Cz11g27070

Identifier: PWY-2781
Synonyms: cis-cytokinins biosynthesis; tRNA-dependent cytokinin biosynthesis
Pathway class: Cytokinin Biosynthesis
Linked pathways: cis-zeatin -> cytokinin-O-glucosides biosynthesis; prenyl diphosphate -> mevalonate pathway I
Evidence in the reference record: experimental
References: PMID 14726522, 11999372

Summary (from the reference record of this pathway):
General Information: cytokinins have profound physiological roles in plants, e.g. promotion of cell division, release of lateral buds from apical dominance, and delay of senescence. The biological activity of cytokinins have long been studied. However, the uncertainty persists as to how different classes of cytokinins play different roles in plant development. The main form of cytokinin in plant cytoplasmic prenylated-tRNAs is cis-zeatin. Although cis-zeatins can sometimes be found in plants in the tRNA-free form [PMID 12228609], and even be the predominant form of cytokinins in the species Cicer arietinum [PMID 9701607], the physiological relevance of cis-hydroxylated cytokinins remains unclear. Indeed, in plants, it has been shown that cis-cytokinins have only low activity. The most biologically-relevant cytokinins have a trans-hydroxylated N6 side-chain. With the uncovered existence of a zeatin cis-trans isomerase [PMID 12231873] came the postulate that cis-type cytokinins could contribute to the synthesis of trans-type cytokinins. This possibility is however thought to be improbable [PMID 14726522]. In Arabidopsis thaliana the trans-type cytokinins are synthesized in plastids from DMAPP precursors originating from the plastidic methylerythritol (MEP) pathway (see trans-zeatin biosynthesis), conversely the cis-type cytokinins are synthesized through prenylation of tRNA molecules in the cytosol using DMAPP precursors originating from the cytosolic mevalonate (MVA) pathway. Key Notes on the Enzymes: so far only one enzyme has been characterized for the tRNA-dependent cytokinin biosynthesis in Arabidopsis. The tRNA isopentenyltransferase activity of the enzyme encoded by IPT2 was demonstrated by heterologous expression of the gene in yeast [PMID 11999372]. To date no enzyme able to catalyze the stereo-specific hydroxylation of the isoprene side chain has been found and it is not known whether this hydroxylation step occurs after pentenylation of the tRNA adenine using DMAPP as a substrate or whether an hydroxylated analogue of DMAPP could give cis-zeatin-tRNA directly [PMID 11999372].
